Glyoxylate and dicarboxylate metabolism - Corynebacterium fournieri
KEGG pathway cfou00630
Organism: Corynebacterium fournieri (Prokaryotes > Bacteria > Actinomycetota > Corynebacterium)
Projected from a reference pathway through KEGG orthologs, so not all of it need apply to this organism.
Class: Metabolism > Carbohydrate metabolism

Glyoxylate cycle (module M00012, partly present):
(1) Acetyl-CoA + Oxaloacetate <=> Citrate. Citrate + CoA <=> Acetyl-CoA + H2O + Oxaloacetate (R00351, EC 2.3.3.1). Catalysed by citrate synthase: gltA1 (CFOUR_03145).
(2) Citrate <=> cis-Aconitate. Citrate <=> cis-Aconitate + H2O (R01325, EC 4.2.1.3). Catalysed by aconitate hydratase A / 2-methylisocitrate dehydratase: acn (CFOUR_05935).
(3) cis-Aconitate <=> Isocitrate. Isocitrate <=> cis-Aconitate + H2O (R01900, EC 4.2.1.3). Catalysed by aconitate hydratase A / 2-methylisocitrate dehydratase: acn.
(4) Isocitrate => Glyoxylate. Reaction R00479. No gene is listed for this step.
(5) Acetyl-CoA + Glyoxylate => (S)-Malate. Reaction R00472 or R00473 then R10612. No gene is listed for this step.
(6) (S)-Malate <=> Oxaloacetate. (S)-Malate + NAD+ <=> Oxaloacetate + NADH + H+ (R00342, EC 1.1.1.37). Catalysed by malate dehydrogenase: mdh (CFOUR_08670).

Further reactions:
Acetyl-CoA => Acetoacetyl-CoA. 2 Acetyl-CoA <=> CoA + Acetoacetyl-CoA (R00238, EC 2.3.1.9). Catalysed by acetyl-CoA C-acetyltransferase: thlA (CFOUR_03000).
Propanoyl-CoA => (S)-Methylmalonyl-CoA. ATP + Propanoyl-CoA + HCO3- <=> ADP + Orthophosphate + (S)-Methylmalonyl-CoA (R01859, EC 6.4.1.3). Catalysed by acetyl-CoA/propionyl-CoA/long-chain acyl-CoA carboxylase, biotin carboxylase, biotin carboxyl carrier protein: accA1 (CFOUR_02370), accC2 (CFOUR_03530); propionyl-CoA/long-chain acyl-CoA carboxylase carboxyl transferase subunit: accD1 (CFOUR_02430); acyl-CoA carboxylase epsilon subunit: CFOUR_02425.
2-Phosphoglycolate => Glycolate. 2-Phosphoglycolate + H2O <=> Glycolate + Orthophosphate (R01334, EC 3.1.3.18). Catalysed by phosphoglycolate phosphatase: CFOUR_07910.
Hydrogen peroxide => Oxygen. 2 Hydrogen peroxide <=> Oxygen + 2 H2O (R00009, EC 1.11.1.6). Catalysed by catalase: katA (CFOUR_00155), katE (CFOUR_02450).
Glycine => L-Serine. 5,10-Methylenetetrahydrofolate + Glycine + H2O <=> Tetrahydrofolate + L-Serine (R00945, EC 2.1.2.1). Catalysed by glycine hydroxymethyltransferase: glyA1 (CFOUR_03960).
Glycine => Ammonia. Glycine + Tetrahydrofolate + NAD+ <=> 5,10-Methylenetetrahydrofolate + Ammonia + CO2 + NADH + H+ (R01221, EC 1.4.1.27). Catalysed by glycine cleavage system P protein (glycine dehydrogenase): gcvP (CFOUR_07760); dihydrolipoyl dehydrogenase: lpd (CFOUR_00970); glycine cleavage system T protein (aminomethyltransferase): gcvT (CFOUR_07765); glycine cleavage system H protein: gcvH (CFOUR_07770).
2-Oxoglutarate + Glyoxylate => 2-Hydroxy-3-oxoadipate. 2-Hydroxy-3-oxoadipate + CO2 <=> 2-Oxoglutarate + Glyoxylate (R00474, EC 2.2.1.5). Catalysed by multifunctional 2-oxoglutarate metabolism enzyme: odhA (CFOUR_04400).
L-Glutamate => L-Glutamine. ATP + L-Glutamate + Ammonia <=> ADP + Orthophosphate + L-Glutamine (R00253, EC 6.3.1.2). Catalysed by glutamine synthetase: glnA1 (CFOUR_07800), glnA2 (CFOUR_07865).
D-Glycerate => 2-Phospho-D-glycerate. D-Glycerate + ATP <=> 2-Phospho-D-glycerate + ADP (R08572, EC 2.7.1.165). Catalysed by glycerate 2-kinase: garK (CFOUR_07270).

Modules complete in this genome:
Glycine cleavage system (M00621)
